Pathway: RNA polymerase - Xenorhabdus stockiae
KEGG pathway xsk03020
Organism: Xenorhabdus stockiae (Prokaryotes > Bacteria > Enterobacteria > Xenorhabdus)
Projected from a reference pathway through KEGG orthologs, so not all of it need apply to this organism.
Only part of this genome's gene assignments is listed here.
Class: Genetic Information Processing > Transcription

[Genes]
rpoA (AB0856_003799): DNA-directed RNA polymerase subunit alpha [K03040; EC 2.7.7.6]
rpoB (AB0856_000363): DNA-directed RNA polymerase subunit beta [K03043; EC 2.7.7.6]
rpoC (AB0856_000364): DNA-directed RNA polymerase subunit beta' [K03046; EC 2.7.7.6]
rpoZ (AB0856_000208): DNA-directed RNA polymerase subunit omega [K03060; EC 2.7.7.6]
